7,8-dihydroneopterin triphosphate biosynthesis in Zasmidium cellare ATCC 36951

Class: Cofactor biosynthesis. Proteins placed by automatic annotation (unreviewed entries).

Other members. Genes: M409DRAFT_51037 (A0A6A6CU38)
